# Multi-process regulation > circadian clock system > circadian clock regulator (TIC)

Organism: Physcomitrium patens
Source: MapMan bin assignment (PLAZA 5.0)

Genes assigned to this bin (3):
- Pp3c20_21570
- Pp3c20_21470
- LOC112287259 (uncharacterized LOC112287259)

Identifier: 27.1.7
Parent bin: Multi-process regulation > circadian clock system
